MapMan bin: Phytohormone action > abscisic acid > transport > abscisic acid transporter (AIT)
Species: Durio zibethinus
Database: MapMan bin assignment (PLAZA 5.0)
Identifier: 11.1.4.1
Parent bin: Phytohormone action > abscisic acid > transport

Genes assigned to this bin (6):
Duzib133G1134, Duzib205G0946, Duzib268G1234, Duzib068G0536, Duzib251G0190, Duzib248G1049
